Butanoate metabolism - Companilactobacillus zhachilii
KEGG pathway lzh00650
Organism: Companilactobacillus zhachilii (Prokaryotes > Bacteria > Bacilli > Companilactobacillus)
The steps and any description are KEGG's general ones. This genome's genes are matched to them by orthology.
Class: Metabolism > Carbohydrate metabolism

[Reactions]
- Acetyl-CoA <=> Acetoacetyl-CoA. 2 Acetyl-CoA <=> CoA + Acetoacetyl-CoA (R00238, EC 2.3.1.9). Catalysed by acetyl-CoA C-acetyltransferase: D1B17_09650.
- Acetoacetyl-CoA + Acetyl-CoA => (S)-3-Hydroxy-3-methylglutaryl-CoA. (S)-3-Hydroxy-3-methylglutaryl-CoA + CoA <=> Acetyl-CoA + H2O + Acetoacetyl-CoA (R01978, EC 2.3.3.10). Catalysed by hydroxymethylglutaryl-CoA synthase: D1B17_09640.
- Succinate semialdehyde => Succinate. Succinate semialdehyde + NAD+ + H2O <=> Succinate + NADH + H+ (R00713, EC 1.2.1.16). Catalysed by succinate-semialdehyde dehydrogenase / glutarate-semialdehyde dehydrogenase: D1B17_00495.
- Succinate semialdehyde => Succinate. Succinate semialdehyde + NADP+ + H2O <=> Succinate + NADPH + H+ (R00714, EC 1.2.1.16, 1.2.1.79). Catalysed by succinate-semialdehyde dehydrogenase / glutarate-semialdehyde dehydrogenase: D1B17_00495.
- Pyruvate => (S)-2-Acetolactate. (S)-2-Acetolactate + CO2 <=> 2 Pyruvate (R00226, EC 2.2.1.6). Catalysed by acetolactate synthase I/II/III large subunit: alsS (D1B17_10265).
- (S)-2-Acetolactate => (R)-Acetoin. (S)-2-Acetolactate <=> (R)-Acetoin + CO2 (R02948, EC 4.1.1.5). Catalysed by acetolactate decarboxylase: budA (D1B17_10270).
- Diacetyl => (S)-Acetoin. Diacetyl + NADH + H+ <=> (S)-Acetoin + NAD+ (R09078, EC 1.1.1.304). Catalysed by meso-butanediol dehydrogenase / (S,S)-butanediol dehydrogenase / diacetyl reductase: D1B17_00470.
- (S)-Acetoin <=> (S,S)-Butane-2,3-diol. (S,S)-Butane-2,3-diol + NAD+ <=> (S)-Acetoin + NADH + H+ (R03707, EC 1.1.1.76). Catalysed by meso-butanediol dehydrogenase / (S,S)-butanediol dehydrogenase / diacetyl reductase: D1B17_00470.
- Butanoyl-CoA => Crotonoyl-CoA. Butanoyl-CoA + FAD <=> FADH2 + Crotonoyl-CoA (R01175, EC 1.3.8.1). Catalysed by butyryl-CoA dehydrogenase: D1B17_01805.
- meso-2,3-Butanediol <=> (R)-Acetoin. meso-2,3-Butanediol + NAD+ <=> (R)-Acetoin + NADH + H+ (R10505, EC 1.1.1.-). Catalysed by meso-butanediol dehydrogenase / (S,S)-butanediol dehydrogenase / diacetyl reductase: D1B17_00470.
